# Vesicle trafficking > multi-pathway trafficking regulation > vesicle tethering > RAB-GTPase activities > H-class RAB GTPase

Organism: Chenopodium quinoa
Source: MapMan bin assignment (MapMan store resource 546)

Genes assigned to this bin (3):
- aur62003796-ra
- aur62007214-ra
- aur62018787-ra

Identifier: 22.5.2.1.8
Parent bin: Vesicle trafficking > multi-pathway trafficking regulation > vesicle tethering > RAB-GTPase activities
